One subsystem of EMBL GEMs Shimia haliotis DSM 28453, a genome-scale metabolic model of Shimia haliotis DSM 28453: 10 reactions and 13 genes.
The model file names no subsystems; reactions are grouped by the subsystem or pathway that their identifiers have in BiGG, VMH, KEGG or MetaCyc, so a group may be only a fragment of its pathway.

reaction | equation | compartment | EC | gene rule | PMID
Acetate kinase | Acetate + ATP <-> Acetyl phosphate + ADP | cytosol | 2.7.2.15 | WP_093326027.1 | -
Phosphotransacetylase | Acetyl-CoA + Phosphate <-> Acetyl phosphate + CoA | cytosol | 2.3.1.8 | WP_093323137.1 or WP_093323139.1 or WP_093326028.1 | -
Acetyl-CoA synthetase | Acetate + ATP + CoA -> Acetyl-CoA + AMP + Diphosphate | cytosol | 6.2.1.1 | WP_093321413.1 or WP_093324996.1 or WP_093326047.1 | -
Aldose reductase (acetol) | Acetol + H+ + NADPH -> (S)-Propane-1,2-diol + NADP+ | cytosol | - | - | -
D-Lactaldehyde NAD+ oxidoreductase (glutathione-formylating) | Reduced glutathione + D-Lactaldehyde + NAD+ <-> H+ + (R)-S-Lactoylglutathione + NADH | cytosol | - | WP_093325668.1 | -
Oxaloacetate decarboxylase | H+ + Oxaloacetate -> CO2 + Pyruvate | cytosol | 4.1.1.3 | WP_093325790.1 | -
Pyruvate flavodoxin oxidoreductase | CoA + H+ + Pyruvate + Flavodoxin (oxidized) - obsolete -> Acetyl-CoA + CO2 + Flavodoxin (reduced) - obsolete | cytosol | 1.2.7.-, 1.2.7.1 | WP_093322333.1 and WP_093322805.1 | -
Pyruvate decarboxylase | H+ + Pyruvate -> Acetaldehyde + CO2 | cytosol | 4.1.1.1 | WP_093322020.1 | -
Alcohol dehydrogenase  reverse rxn  acetaldehyde   ethanol | Acetaldehyde + H+ + NADH -> Ethanol + NAD+ | cytosol | 1.1.1.71 | WP_093322838.1 | -
Alcohol dehydrogenase (ethanol) | Ethanol + NAD+ <-> Acetaldehyde + H+ + NADH | cytosol | 1.1.1.71 | WP_093322838.1 or WP_093325668.1 | -

Genes: WP_093326027.1, WP_093321413.1, WP_093324996.1, WP_093326047.1, WP_093322838.1, WP_093325668.1, WP_093325790.1, WP_093322333.1, WP_093322805.1, WP_093323137.1, WP_093323139.1, WP_093326028.1, WP_093322020.1

Subsystem: Pyruvate metabolism